# Ptk7
Organism: Rattus norvegicus (translated from human by orthology)
Modification: phosphorylation
Evidence: text mining, prediction, high-throughput screens or automatic expansion of pathway diagrams; not curated as such by hand; the effect may be indirect

Proteins and sites reported downstream:
Jun: Ser63 [REACH; PMID 24618420]
Tp53: Ser15 [REACH; PMID 24618420]